Anaplerotic Reactions in Nitrosospira multiformis ATCC 25196
Subsystem of EMBL GEMs Nitrosospira multiformis ATCC 25196, a genome-scale metabolic model of Nitrosospira multiformis ATCC 25196. It holds 3 reactions and 4 genes.
The model file names no subsystems; reactions are grouped by the subsystem or pathway that their identifiers have in BiGG, VMH, KEGG or MetaCyc, so a group may be only a fragment of its pathway.

reaction | equation | compartment | EC | gene rule | PMID
PPA: Inorganic diphosphatase | H2O + Diphosphate => H+ + 2 Phosphate | cytosol | 3.6.1.1 | WP_011379857.1 or WP_011381397.1 or WP_011381978.1 | -
PPA2: Inorganic triphosphatase | H2O + Inorganic triphosphate => H+ + Phosphate + Diphosphate | cytosol | 3.6.1.25 | WP_011379857.1 | -
PPC: Phosphoenolpyruvate carboxylase | CO2 + H2O + Phosphoenolpyruvate => H+ + Oxaloacetate + Phosphate | cytosol | 4.1.1.31 | WP_011381970.1 | -

Genes: WP_011379857.1, WP_011381397.1, WP_011381978.1, WP_011381970.1